EMBL GEMs Fontimonas thermophila DSM 23609: Inorganic Ion Transport and Metabolism
Organism: Fontimonas thermophila DSM 23609
31 reactions and 26 genes.
The model file names no subsystems; reactions are grouped by the subsystem or pathway that their identifiers have in BiGG, VMH, KEGG or MetaCyc, so a group may be only a fragment of its pathway.

reaction | equation | compartment | EC | gene rule | PMID
CAt6pp: Calcium / sodium antiporter (1:1) | Calcium [cytosol] + Sodium [periplasm] <=> Sodium [cytosol] + Calcium [periplasm] | several | - | WP_091535076.1 | -
CLt3_2pp: Chloride transport out via proton antiport (2:1) (periplasm) | H+ [cytosol] + 2 Chloride [periplasm] => 2 Chloride [cytosol] + H+ [periplasm] | several | - | - | -
COBALT2t3pp: Cobalt (Co+2) transport out via proton antiport (periplasm) | Co2+ [cytosol] + H+ [periplasm] => H+ [cytosol] + Co2+ [periplasm] | several | - | WP_091533425.1 or WP_091534046.1 | -
CU2tpp: Copper transport in via permease (no H+) | Cu2+ [periplasm] => Cu2+ [cytosol] | several | - | - | -
CYANSTpp: Cyanide sulfurtransferase (periplasmic) | Hydrogen cyanide + Thiosulfate => H+ + Sulfite + Thiocyanate | periplasm | 2.8.1.1 | WP_091531346.1 | -
FEENTERabcpp: Fe-enterobactin transport via ABC system (periplasm) | ATP [cytosol] + H2O [cytosol] + Fe-enterobactin [periplasm] => ADP [cytosol] + Fe-enterobactin [cytosol] + H+ [cytosol] + Phosphate [cytosol] | several | 3.6.3.34 | - | -
FEENTERR2: Fe-enterobactin reduction (Fe(III)-unloading) | 2 Fe-enterobactin + Reduced FMN => 2 Enterochelin + 2 Fe2+ + FMN + 2 H+ | cytosol | - | - | -
FE2t3pp: Iron (Fe+2) transport out via proton antiport (periplasm) | Fe2+ [cytosol] + H+ [periplasm] => H+ [cytosol] + Fe2+ [periplasm] | several | - | WP_091534046.1 | -
FEENTERtex: Enterochelin transport (secretion periplasm) | Enterochelin [periplasm] + H+ [periplasm] => H+ [cytosol] + Enterochelin [extracellular space] | several | - | WP_091530588.1 or WP_091533367.1 | -
MG2uabcpp: Magnesium (Mg+2) ABC transporter (ubtake, periplasm) | ATP [cytosol] + H2O [cytosol] + Magnesium [periplasm] => ADP [cytosol] + H+ [cytosol] + Magnesium [cytosol] + Phosphate [cytosol] | several | 3.6.3.2 | WP_091533294.1 | -
MN2t3pp: Manganese (Mn+2) transport out via proton antiport (periplasm) | Mn2+ [cytosol] + H+ [periplasm] => H+ [cytosol] + Mn2+ [periplasm] | several | - | WP_091533425.1 or WP_091534046.1 | -
MOBDabcpp: Molybdate transport via ABC system (periplasm) | ATP [cytosol] + H2O [cytosol] + Molybdate [periplasm] => ADP [cytosol] + H+ [cytosol] + Molybdate [cytosol] + Phosphate [cytosol] | several | 3.6.3.29 | (WP_091534385.1 and WP_091534510.1) or (WP_091532778.1 and WP_091532780.1 and WP_091532782.1 and WP_091532784.1) | -
NAt3_1p5pp: Sodium proton antiporter (H:NA is 1.5) (periplasm) | 2 Sodium [cytosol] + 3 H+ [periplasm] => 3 H+ [cytosol] + 2 Sodium [periplasm] | several | - | WP_091534574.1 | -
NAt3_2pp: Sodium proton antiporter (H:NA is 2) (periplasm) | Sodium [cytosol] + 2 H+ [periplasm] => 2 H+ [cytosol] + Sodium [periplasm] | several | - | WP_091532233.1 | -
NAt3pp: Sodium transport out via proton antiport (cytoplasm to periplasm) | Sodium [cytosol] + H+ [periplasm] => H+ [cytosol] + Sodium [periplasm] | several | - | WP_091533427.1 or WP_091534645.1 | -
NH4tpp: Ammonia reversible transport (periplasm) | Ammonium [periplasm] <=> Ammonium [cytosol] | several | - | WP_091534757.1 (can also be spontaneous) | -
NI2t3pp: Nickle (Ni+2) transport out via proton antiport (periplasm) | Nickel [cytosol] + H+ [periplasm] => H+ [cytosol] + Nickel [periplasm] | several | - | WP_091533425.1 or WP_091534046.1 | -
NOtpp: NO transport (diffusion) | Nitric oxide [periplasm] <=> Nitric oxide [cytosol] | several | - | none (spontaneous) | -
O2tpp: O2 transport via diffusion (periplasm) | O2 [periplasm] <=> O2 [cytosol] | several | - | none (spontaneous) | -
PIuabcpp: Phosphate transport via ABC system (uptake, periplasm) | ATP [cytosol] + H2O [cytosol] + Phosphate [periplasm] => ADP [cytosol] + H+ [cytosol] + 2 Phosphate [cytosol] | several | 3.6.3.27 | WP_091531769.1 and WP_091531773.1 and WP_091531780.1 and WP_091531932.1 | -
SALCHS4FEabcpp: Salmochelin S4 Fe III transport via ABC system periplasm | ATP [cytosol] + H2O [cytosol] + Salmochelin-S4-Fe-III [periplasm] => ADP [cytosol] + H+ [cytosol] + Phosphate [cytosol] + Salmochelin-S4-Fe-III [cytosol] | several | - | - | -
SALCHS4FER2: Salmochelin S4 Fe III reduction Fe III unloading | Reduced FMN + 2 Salmochelin-S4-Fe-III => 2 Fe2+ + FMN + 2 H+ + 2 Salmochelin-S4 | cytosol | - | - | -
SALCHS4tex: Salmochelin S4 transport secretion periplasm | H+ [periplasm] + Salmochelin-S4 [periplasm] => H+ [cytosol] + Salmochelin-S4 [extracellular space] | several | - | - | -
SO4t2pp: Sulfate transport in via proton symport (periplasm to cytoplasm) | H+ [periplasm] + Sulfate [periplasm] => H+ [cytosol] + Sulfate [cytosol] | several | - | WP_091534508.1 | -
SULabcpp: Sulfate transport via ABC system (periplasm) | ATP [cytosol] + H2O [cytosol] + Sulfate [periplasm] => ADP [cytosol] + H+ [cytosol] + Phosphate [cytosol] + Sulfate [cytosol] | several | 3.6.3.25 | WP_091532778.1 and WP_091532780.1 and WP_091532782.1 and WP_091532784.1 | -
TSULabcpp: Thiosulfate transport via ABC system (periplasm) | ATP [cytosol] + H2O [cytosol] + Thiosulfate [periplasm] => ADP [cytosol] + H+ [cytosol] + Phosphate [cytosol] + Thiosulfate [cytosol] | several | 3.6.3.25 | WP_091532778.1 and WP_091532780.1 and WP_091532782.1 and WP_091532784.1 | -
ZN2t3pp: Zinc (Zn+2) transport out via proton antiport (periplasm) | Zinc [cytosol] + H+ [periplasm] => H+ [cytosol] + Zinc [periplasm] | several | - | WP_091533425.1 or WP_091534046.1 | -
CD2t3pp: Cadmium (Cd+2) transport out via proton antiport (periplasm) | Cadmium [cytosol] + H+ [periplasm] => H+ [cytosol] + Cadmium [periplasm] | several | - | WP_091533425.1 or WP_091534046.1 | -
CD2tpp: Cadmium (+2) transport in via permease (no H+) | Cadmium [periplasm] => Cadmium [cytosol] | several | - | - | -
Kt2pp: Potassium transport in via proton symport (periplasm) | H+ [periplasm] + Potassium [periplasm] => H+ [cytosol] + Potassium [cytosol] | several | - | WP_091529827.1 or (WP_091529827.1 and WP_091529831.1) | -
Kt3pp: Potassium transport out via proton antiport (periplasm) | Potassium [cytosol] + H+ [periplasm] => H+ [cytosol] + Potassium [periplasm] | several | - | WP_091533427.1 or WP_091535713.1 | -

Genes: WP_091535076.1, WP_091533425.1, WP_091534046.1, WP_091531346.1, WP_091530588.1, WP_091533367.1, WP_091529827.1, WP_091529831.1, WP_091533427.1, WP_091535713.1, WP_091533294.1, WP_091534385.1, WP_091534510.1, WP_091532778.1, WP_091532780.1, WP_091532782.1, WP_091532784.1, WP_091534574.1, WP_091532233.1, WP_091534645.1, WP_091534757.1, WP_091531769.1, WP_091531773.1, WP_091531780.1, WP_091531932.1, WP_091534508.1